A KEGG organism pathway
Organism: Phocoena phocoena (harbor porpoise) (Eukaryotes > Animals > Mammals > Artiodactyla)
Projected from a reference pathway through KEGG orthologs, so not all of it need apply to this organism.
Only part of this genome's gene assignments is listed here.

Genes
  EEF1A1 (136132205): elongation factor 1-alpha [K03231]
  EEF1A2 (136135164): elongation factor 1-alpha [K03231]
  SENP2 (136122324): sentrin-specific protease 2 (axin associating molecule) [K03345; EC 3.4.22.68]
  NMD3 (136122301): 60S ribosomal export protein NMD3 [K07562]
  136136576: 60S ribosomal export protein NMD3 [K07562]
  TPR (136129810): nucleoprotein TPR [K09291]
  UBE2I (136134473): ubiquitin-conjugating enzyme E2 I [K10577]
  SUMO1 (136125569): small ubiquitin-related modifier 1 [K12160]
  136131263: small ubiquitin-related modifier 2-like isoform X1 [K12160]
  RGPD4 (136133435): E3 SUMO-protein ligase RanBP2 [K12172; EC 2.3.2.-]
  DDX39B (136128727): ATP-dependent RNA helicase UAP56/SUB2 [K12812; EC 5.6.2.7]
  ACIN1 (136118424): apoptotic chromatin condensation inducer in the nucleus [K12875]
  RBM8A (136131634): RNA-binding protein 8A [K12876]
  MAGOH (136128284): protein mago nashi [K12877]
  MAGOHB (136130930): protein mago nashi [K12877]
  THOC1 (136132805): THO complex subunit 1 [K12878]
  THOC2 (136142333): THO complex subunit 2 [K12879]
  THOC3 (136121125): THO complex subunit 3 [K12880]
  ALYREF (136138718): THO complex subunit 4 [K12881]
  NCBP1 (136124425): nuclear cap-binding protein subunit 1 [K12882]
  NCBP2 (136122621): nuclear cap-binding protein subunit 2 [K12883]
  EIF4A3 (136137951): ATP-dependent RNA helicase [K13025; EC 5.6.2.7]
  PNN (136117997): pinin [K13114]
  SNUPN (136118836): snurportin-1 [K13151]
  SRRM1 (136138709): serine/arginine repetitive matrix protein 1 [K13171]
  THOC5 (136132845): THO complex subunit 5 [K13174]
  136135312: THO complex subunit 5 [K13174]
  THOC6 (136134412): THO complex subunit 6 [K13175]
  THOC7 (136129748): THO complex subunit 7 [K13176]
  SEC13 (136129121): protein transport protein SEC13 [K14004]
  NXT1 (136135213): NTF2-related export protein 1/2 [K14285]
  NXT2 (136142610): NTF2-related export protein 1/2 [K14285]
  XPOT (136130563): exportin-T [K14288]
  XPO5 (136128763): exportin-5 [K14289]
  XPO1 (136133664): exportin-1 [K14290]
  PHAX (136121045): phosphorylated adapter RNA export protein [K14291]
  KPNB1 (136138048): importin subunit beta-1 [K14293]
  PYM1 (136131249): partner of Y14 and mago [K14294]
  NUP50 (136130842): nuclear pore complex protein Nup50 [K14295]
  NUP153 (136129158): nuclear pore complex protein Nup153 [K14296]
  NUP98 (136127104): nuclear pore complex protein Nup98-Nup96 [K14297]
  RAE1 (136134383): mRNA export factor [K14298]
  NUP133 (136136109): nuclear pore complex protein Nup133 [K14300]
  NUP107 (136130955): nuclear pore complex protein Nup107 [K14301]
  NUP37 (136131052): nuclear pore complex protein Nup37 [K14302]
  NUP160 (136126683): nuclear pore complex protein Nup160 [K14303]
  NUP85 (136137958): nuclear pore complex protein Nup85 [K14304]
  NUP43 (136132139): nuclear pore complex protein Nup43 [K14305]
  NUP62 (136141143): nuclear pore complex protein Nup62 [K14306]
  NUP62CL (136142218): nuclear pore complex protein Nup62 [K14306]
  NUP58 (136137648): nucleoporin p58/p45 [K14307]
  NUP54 (136123418): nuclear pore complex protein Nup54 [K14308]
  NUP93 (136140399): nuclear pore complex protein Nup93 [K14309]
  NUP205 (136128036): nuclear pore complex protein Nup205 [K14310]
  NUP188 (136124194): nuclear pore complex protein Nup188 [K14311]
  NUP155 (136119996): nuclear pore complex protein Nup155 [K14312]
  NUP35 (136125581): nuclear pore complex protein Nup53 [K14313]
  NUP210L (136126794): nuclear pore complex protein Nup210 [K14314]
  NUP210 (136129089): nuclear pore complex protein Nup210 [K14314]
  NDC1 (136126493): nucleoporin NDC1 [K14315]
  136129676: nuclear pore complex protein Nup121 [K14316]
  136129677: nuclear pore complex protein Nup121 [K14316]
  POM121C (136134597): nuclear pore complex protein Nup121 [K14316]
  NUP214 (136124184): nuclear pore complex protein Nup214 [K14317]
  NUP88 (136138192): nuclear pore complex protein Nup88 [K14318]
  RANGAP1 (136130734): Ran GTPase-activating protein 1 [K14319]
  AAAS (136130594): aladin [K14320]
  NUP42 (136128296): nucleoporin-like protein 2 [K14321]
  CASC3 (136138389): protein CASC3 [K14323]
  SAP18 (136137663): histone deacetylase complex subunit SAP18 [K14324]
  136123169: LOW QUALITY PROTEIN: RNA-binding protein with serine-rich domain 1-like [K14325]
  UPF1 (136120527): regulator of nonsense transcripts 1 [K14326; EC 5.6.2.5, 5.6.2.3]
  UPF2 (136118621): regulator of nonsense transcripts 2 [K14327]
  UPF3A (136137579): regulator of nonsense transcripts 3 [K14328]
  UPF3B (136142736): regulator of nonsense transcripts 3 [K14328]
  KPNA6 (136121523): importin subunit alpha-6/7 [K15042]
  KPNA5 (136131776): importin subunit alpha-6/7 [K15042]
  KPNA7 (136134628): importin subunit alpha-1/8 [K15043]
  KPNA2 (136138123): importin subunit alpha-1/8 [K15043]
  TNPO3 (136127795): transportin-3 [K15436]
  CSE1L (136134913): exportin-2 (importin alpha re-exporter) [K18423]
  XPO7 (136124870): exportin-7 [K18460]
  136141099: ATP-dependent RNA helicase DDX19A isoform X1 [K18655; EC 5.6.2.7]
  GLE1 (136124278): nucleoporin GLE1 [K18723]
  TNPO2 (136120911): transportin-2 [K18727]
  IPO4 (136117979): importin-4 [K20221]
  IPO5 (136137731): importin-5 [K20222]
  136125390: importin-7 [K20223]
  IPO7 (136126510): importin-7 [K20223]
  IPO9 (136125488): importin-9 [K20224]
  TMEM33 (136123510): transmembrane protein 33 [K20724]
  KPNA4 (136122166): importin subunit alpha-4/3 [K23583]
  KPNA3 (136137749): importin subunit alpha-4/3 [K23583]
  KPNA1 (136122815): importin subunit alpha-5 [K23940]
  AHCTF1 (136119902): protein ELYS [K25129]
  IPO11 (136120024): importin-11 [K25201]
  XPO4 (136137581): exportin-4 [K25203]
  XPO6 (136134618): exportin-6 [K25204]

This pathway is Nucleocytoplasmic transport - Phocoena phocoena (harbor porpoise).
KEGG pathway pphc03013
Class: Genetic Information Processing > Translation
